A KEGG organism pathway
Organism: Hemitrygon akajei (red stingray) (Eukaryotes > Animals > other Vertebrates > Cartilaginous fishes)
The steps and any description are KEGG's general ones. This genome's genes are matched to them by orthology.

[Genes]
pop1 (140728029): ribonuclease P/MRP protein subunit POP1 [K01164; EC 3.1.26.5]
140714022: 18S ribosomal RNA [K01979]
140714023: 18S ribosomal RNA [K01979]
140714024: large subunit 28S/25S ribosomal RNA [K01982]
140714029: 5.8S ribosomal RNA [K01986]
140742167: 5.8S ribosomal RNA [K01986]
140736225: casein kinase II subunit alpha [K03097; EC 2.7.11.1]
csnk2a2b (140740458): casein kinase II subunit alpha [K03097; EC 2.7.11.1]
csnk2b (140718184): casein kinase II subunit beta [K03115]
eif6 (140736301): translation initiation factor 6 [K03264]
pop5 (140738259): ribonuclease P/MRP protein subunit POP5 [K03537; EC 3.1.26.5]
pop4 (140740685): ribonuclease P protein subunit POP4 [K03538; EC 3.1.26.5]
rpp30 (140715356): ribonuclease P/MRP protein subunit RPP1 [K03539; EC 3.1.26.5]
drosha (140713768): ribonuclease III [K03685; EC 3.1.26.3]
gtpbp4 (140732342): nucleolar GTP-binding protein [K06943]
riok1 (140730531): RIO kinase 1 [K07178; EC 2.7.11.1]
riok2 (140739425): RIO kinase 2 [K07179; EC 2.7.11.1]
nmd3 (140725490): 60S ribosomal export protein NMD3 [K07562]
ran (140730913): GTP-binding nuclear protein Ran [K07936]
rcl1 (140729057): RNA 3'-terminal phosphate cyclase-like protein [K11108]
gar1 (140726536): H/ACA ribonucleoprotein complex subunit 1 [K11128]
140741976: H/ACA ribonucleoprotein complex subunit 1 [K11128]
nhp2 (140735076): H/ACA ribonucleoprotein complex subunit 2 [K11129]
nop10 (140716210): H/ACA ribonucleoprotein complex subunit 3 [K11130]
dkc1 (140734417): H/ACA ribonucleoprotein complex subunit 4 [K11131; EC 5.4.99.-]
nob1 (140740757): RNA-binding protein NOB1 [K11883]
xrn1 (140725688): 5'-3' exoribonuclease 1 [K12618; EC 3.1.13.-]
xrn2 (140730645): 5'-3' exoribonuclease 2 [K12619; EC 3.1.13.-]
snu13b (140735268): U4/U6 small nuclear ribonucleoprotein SNU13 [K12845]
140716835: oligoribonuclease [K13288; EC 3.1.-.-]
nxf1b (140717837): nuclear RNA export factor [K14284]
nxt2 (140734247): NTF2-related export protein 1/2 [K14285]
nat10 (140729639): N-acetyltransferase 10 [K14521; EC 2.3.1.-]
pop7 (140729276): ribonuclease P/MRP protein subunit RPP20 [K14527; EC 3.1.26.5]
rpp40 (140742209): ribonucleases P/MRP protein subunit RPP40 [K14530; EC 3.1.26.5]
efl1 (140718820): ribosome assembly protein 1 [K14536; EC 3.6.5.-]
gnl2 (140719686): nuclear GTP-binding protein [K14537]
gnl3 (140742022): nuclear GTP-binding protein [K14538]
lsg1 (140725564): large subunit GTPase 1 [K14539; EC 3.6.1.-]
nol6 (140737678): U3 small nucleolar RNA-associated protein 22 [K14544]
rrp7a (140719382): ribosomal RNA-processing protein 7 [K14545]
wdr43 (140733125): U3 small nucleolar RNA-associated protein 5 [K14546]
utp4 (140740908): U3 small nucleolar RNA-associated protein 4 [K14548]
utp15 (140729035): U3 small nucleolar RNA-associated protein 15 [K14549]
wdr75 (140728381): NET1-associated nuclear protein 1 (U3 small nucleolar RNA-associated protein 17) [K14552]
wdr36 (140739755): U3 small nucleolar RNA-associated protein 21 [K14554]
tbl3 (140735546): U3 small nucleolar RNA-associated protein 13 [K14555]
wdr3 (140727721): U3 small nucleolar RNA-associated protein 12 [K14556]
utp6 (140714845): U3 small nucleolar RNA-associated protein 6 [K14557]
pwp2h (140727452): periodic tryptophan protein 2 [K14558]
mphosph10 (140714049): U3 small nucleolar RNA-associated protein MPP10 [K14559]
imp3 (140737290): U3 small nucleolar ribonucleoprotein protein IMP3 [K14560]
imp4 (140715973): U3 small nucleolar ribonucleoprotein protein IMP4 [K14561]
fbl (140732945): rRNA 2'-O-methyltransferase fibrillarin [K14563; EC 2.1.1.-]
nop56 (140726066): nucleolar protein 56 [K14564]
nop58 (140728158): nucleolar protein 58 [K14565]
fcf1 (140724739): U3 small nucleolar RNA-associated protein 24 [K14566]
140734380: U3 small nucleolar RNA-associated protein 14 [K14567]
bms1 (140714183): ribosome biogenesis protein BMS1 [K14569]
140735331: RNA exonuclease [K14570; EC 3.1.-.-]
rexo1 (140739742): RNA exonuclease [K14570; EC 3.1.-.-]
nvl (140733205): ribosome biogenesis ATPase [K14571]
mdn1 (140733261): midasin [K14572]
rbm28 (140738886): nucleolar protein 4 [K14573]
sbds (140731780): ribosome maturation protein SDO1 [K14574]
afg2a (140726436): ATPase family gene 2 protein homolog A [K14575]
ak6 (140739294): adenylate kinase [K18532; EC 2.7.4.3]

Name of this pathway: Ribosome biogenesis in eukaryotes - Hemitrygon akajei (red stingray)
KEGG pathway haka03008
Class: Genetic Information Processing > Translation
